Methane metabolism in Enterobacter hormaechei ATCC 49162
Subsystem of AGORA2 Enterobacter hormaechei ATCC 49162, a genome-scale metabolic model of Enterobacter hormaechei ATCC 49162, version 2.01. It holds 6 reactions and 7 genes.

reaction | equation | compartment | EC | gene rule | PMID
AB6P3HXLL: D-arabino-3-Hexulose 6-phosphate formaldehyde-lyase | formaldehyde + D-ribulose 5-phosphate(2-) <=> D-arabino-6-Phospho-hex-3-ulose | cytosol | 4.1.2.43 | BH712_RS23165 | -
6P3HXI: 6-phospho-3-hexuloisomerase | D-arabino-6-Phospho-hex-3-ulose <=> D-Fructose 6-phosphate | cytosol | 5.3.1.27 | BH712_RS23160 or (BH712_RS15675 or xylA) | -
FALDGAT: alpha,beta-Dihydroxyethyl-TPP:formaldehyde glycolaldehydetransferase | alpha,beta-Dihydroxyethyl-ThDP + formaldehyde <=> glycerone + proton + Thiamine diphosphate | cytosol | - | dxs | -
X5PGAT: D-Xylulose-5-phosphate:formaldehyde glycolaldehydetransferase | formaldehyde + D-xylulose 5-phosphate(2-) <=> glycerone + Glyceraldehyde 3-phosphate | cytosol | - | dxs | -
FALDH2: formaldehyde dehydrogenase | hydroxymethylglutathione + Nicotinamide adenine dinucleotide <=> S-formylglutathionate(1-) + proton + Nicotinamide adenine dinucleotide - reduced | cytosol | 1.1.1, 1.1.1.284 | BH712_RS02870 | -
SHMGTyOX: S-(hydroxymethyl)glutathione:NADP+ oxidoreductase | S-(hydroxymethyl)glutathione(1-) + Nicotinamide adenine dinucleotide phosphate <=> S-formylglutathionate(1-) + proton + Nicotinamide adenine dinucleotide phosphate - reduced | cytosol | 1.1.1.284 | I6L63_RS14935 or BH712_RS02870 | -

Genes: BH712_RS23160, BH712_RS15675, xylA, BH712_RS23165, dxs, BH712_RS02870, I6L63_RS14935